Pentose phosphate pathway in Xanthomonas phaseoli pv. manihotis str. CIO151
Subsystem of Xam_rpfCGH_CSM_workspace (davidoctaviobotero/Xpm_metabolic_model), a genome-scale metabolic model of Xanthomonas phaseoli pv. manihotis str. CIO151. It holds 8 reactions and 7 genes.
The model file names no subsystems; reactions are grouped by the subsystem or pathway that their identifiers have in BiGG, VMH, KEGG or MetaCyc, so a group may be only a fragment of its pathway.

reaction | equation | compartment | EC | gene rule | PMID
FBA3: Sedoheptulose 1,7-bisphosphate D-glyceraldehyde-3-phosphate-lyase | Sedoheptulose 1,7-bisphosphate <-> Dihydroxyacetone phosphate + D-Erythrose 4-phosphate | cytosol | 4.1.2, 4.1.2.13 | 1185660.4.peg.3367 | -
TALA: Transaldolase | Glyceraldehyde 3-phosphate + Sedoheptulose 7-phosphate <-> D-Erythrose 4-phosphate + D-Fructose 6-phosphate | cytosol | 2.2.1.2 | 1185660.4.peg.933 | -
TKT2: Transketolase | D-Erythrose 4-phosphate + D-Xylulose 5-phosphate <-> Glyceraldehyde 3-phosphate + D-Fructose 6-phosphate | cytosol | 2.2.1.1 | 1185660.4.peg.3200 | -
TKT1: Transketolase | Alpha-D-Ribose 5-phosphate + D-Xylulose 5-phosphate <-> Glyceraldehyde 3-phosphate + Sedoheptulose 7-phosphate | cytosol | 2.2.1.1 | 1185660.4.peg.3200 | -
PFK_3: Phosphofructokinase (s7p) | H+ + ADP C10H12N5O10P2 + Sedoheptulose 1,7-bisphosphate <-> ATP C10H12N5O13P3 + Sedoheptulose 7-phosphate | cytosol | 2.7.1, 2.7.1.11 | 1185660.4.peg.3266 | -
G6PI: Glucose 6 phosphate isomerase | D-Glucose 6-phosphate <-> Beta D glucose 6 phosphate C6H11O9P | cytosol | 5.1.3.15, 5.3.1.9 | 1185660.4.peg.1829 | -
RPE: Ribulose 5-phosphate 3-epimerase | D-Ribulose 5-phosphate <-> D-Xylulose 5-phosphate | cytosol | 5.1.3.1 | 1185660.4.peg.3420 | -
RPI: Ribose-5-phosphate isomerase | D-Ribulose 5-phosphate <-> Alpha-D-Ribose 5-phosphate | cytosol | 5.3.1.6 | 1185660.4.peg.3241 | -